Organism: Arabidopsis thaliana
Source: MapMan bin assignment (MapMan store resource 532)

Factor (1):
- EMB1793 (LYR family of Fe/S cluster biogenesis protein)

Factor (2):
AT1G72420, AT1G17350

Factor (1):
- AT4G26965 (NADH:ubiquinone oxidoreductase, 17.2kDa subunit)

Factor (2):
- AT2G44525 (NADH dehydrogenase ubiquinone 1 alpha subcomplex assembly factor-like protein (DUF498/DUF598))
- AT3G60150 (NADH dehydrogenase ubiquinone 1 alpha subcomplex assembly factor-like protein (DUF498/DUF598))

Factor (1):
- AT3G21400 (dynein beta chain, ciliary protein)

Factor (1):
AT1G22800

Factor (1):
- AT1G62730 (Terpenoid synthases superfamily protein)

Factor (1):
AT3G28700

MapMan bin: Cellular respiration > oxidative phosphorylation > NADH dehydrogenase complex > assembly
Identifier: 2.4.1.5
Parent bin: Cellular respiration > oxidative phosphorylation > NADH dehydrogenase complex
Child terms with annotated genes: Cellular respiration > oxidative phosphorylation > NADH dehydrogenase complex > assembly > assembly factor (CIAF1) (1); Cellular respiration > oxidative phosphorylation > NADH dehydrogenase complex > assembly > assembly factor (NDUFAF1) (2); Cellular respiration > oxidative phosphorylation > NADH dehydrogenase complex > assembly > assembly factor (NDUFAF2) (1); Cellular respiration > oxidative phosphorylation > NADH dehydrogenase complex > assembly > assembly factor (NDUFAF3) (2); Cellular respiration > oxidative phosphorylation > NADH dehydrogenase complex > assembly > assembly factor (NDUFAF4) (1); Cellular respiration > oxidative phosphorylation > NADH dehydrogenase complex > assembly > assembly factor (NDUFAF5) (1); Cellular respiration > oxidative phosphorylation > NADH dehydrogenase complex > assembly > assembly factor (NDUFAF6) (1); Cellular respiration > oxidative phosphorylation > NADH dehydrogenase complex > assembly > assembly factor (NDUFAF7) (1)
